Organism: Laccaria amethystina LaAM-08-1. Proteins placed by automatic annotation (unreviewed entries).

Sub-pathway: CTP from UDP
Step 2 of 2: CTP synthase (glutamine hydrolyzing) (EC 6.3.4.2). Genes: K443DRAFT_92320 (A0A0C9Y9T8)
  UTP + L-glutamine + ATP + H2O = CTP + L-glutamate + ADP + phosphate + 2 H(+) [RHEA:26426]

Pathway: CTP biosynthesis via de novo pathway (pyrimidine metabolism) in Laccaria amethystina LaAM-08-1.
